Organism: Xenorhabdus cabanillasii. Proteins placed by automatic annotation (unreviewed entries).

Sub-pathway: L-ornithine from N(2)-acetyl-L-ornithine (linear)
Step 1 of 1: acetylornithine deacetylase (EC 3.5.1.16). Genes: argE (BDD26_0184, A0A3D9U8B9)
  N(2)-acetyl-L-ornithine + H2O = L-ornithine + acetate [RHEA:15941]

Sub-pathway: N(2)-acetyl-L-ornithine from L-glutamate
Step 1 of 4: amino-acid N-acetyltransferase (EC 2.3.1.1). Genes: argA (BDD26_1696, A0A3D9UG98)
  L-glutamate + acetyl-CoA = N-acetyl-L-glutamate + CoA + H(+) [RHEA:24292]
Step 2 of 4: acetylglutamate kinase (EC 2.7.2.8). Genes: argB (BDD26_0186, A0A3D9ULI5)
  N-acetyl-L-glutamate + ATP = N-acetyl-L-glutamyl 5-phosphate + ADP [RHEA:14629]
Step 3 of 4: N-acetyl-gamma-glutamyl-phosphate reductase (EC 1.2.1.38). Genes: argC (BDD26_0185, A0A3D9UCN9)
  N-acetyl-L-glutamate 5-semialdehyde + phosphate + NADP(+) = N-acetyl-L-glutamyl 5-phosphate + NADPH + H(+) [RHEA:21588]
Step 4 of 4: acetylornithine transaminase (EC 2.6.1.11); succinyldiaminopimelate transaminase (EC 2.6.1.17). Genes: argD (BDD26_2513, A0A3D9UIC2)
  N(2)-acetyl-L-ornithine + 2-oxoglutarate = N-acetyl-L-glutamate 5-semialdehyde + L-glutamate [RHEA:18049]
  N-succinyl-(2S,6S)-2,6-diaminopimelate + 2-oxoglutarate = (S)-2-succinylamino-6-oxoheptanedioate + L-glutamate [RHEA:11960]

Sub-pathway: carbamoyl phosphate from bicarbonate
Step 1 of 1: carbamoyl-phosphate synthase (glutamine-hydrolyzing) (EC 6.3.5.5). Genes: carA (BDD26_0736, A0A3D9UCQ9)
  hydrogencarbonate + L-glutamine + 2 ATP + H2O = carbamoyl phosphate + L-glutamate + 2 ADP + phosphate + 2 H(+) [RHEA:18633]
  L-glutamine + H2O = L-glutamate + NH4(+) [RHEA:15889]
Step 1 of 1: carbamoyl-phosphate synthase (glutamine-hydrolyzing) (EC 6.3.5.5); carbamoyl-phosphate synthase (ammonia) (EC 6.3.4.16). Genes: carB (BDD26_0735, A0A3D9U9H9)
  hydrogencarbonate + L-glutamine + 2 ATP + H2O = carbamoyl phosphate + L-glutamate + 2 ADP + phosphate + 2 H(+) [RHEA:18633]
  hydrogencarbonate + NH4(+) + 2 ATP = carbamoyl phosphate + 2 ADP + phosphate + 2 H(+) [RHEA:18029]

Sub-pathway: L-arginine from L-ornithine and carbamoyl phosphate
Step 2 of 3: argininosuccinate synthase (EC 6.3.4.5). Genes: argG (BDD26_0187, A0A3D9U881)
  L-citrulline + L-aspartate + ATP = 2-(N(omega)-L-arginino)succinate + AMP + diphosphate + H(+) [RHEA:10932]
Step 3 of 3: argininosuccinate lyase (EC 4.3.2.1). Genes: argH (BDD26_0188, A0A3D9UBI5)
  2-(N(omega)-L-arginino)succinate = fumarate + L-arginine [RHEA:24020]

Not placed at a step:
Other members. Genes: argR (BDD26_0375, A0A3D9U9E5)

Pathway: L-arginine biosynthesis (amino-acid biosynthesis) in Xenorhabdus cabanillasii.
